Organism: Brachypodium distachyon
Source: MapMan bin assignment (PLAZA 5.0)

Genes assigned to this bin (1):
- LOC100827004 (eukaryotic translation initiation factor 2 subunit beta)

MapMan bin: Protein biosynthesis > translation initiation > Pre-Initiation Complex (PIC) module > eIF2 Met-tRNA binding factor activity > eIF2 Met-tRNA binding factor complex > component eIF2-beta
Identifier: 17.4.1.2.1.2
Parent bin: Protein biosynthesis > translation initiation > Pre-Initiation Complex (PIC) module > eIF2 Met-tRNA binding factor activity > eIF2 Met-tRNA binding factor complex
